Transferases: glycosyltransferases (EC 2.4) in the metabolic network rhea_RHOBA of Rhodopirellula baltica (strain DSM 10527 / NCIMB 13988 / SH1)

- purine-nucleoside phosphorylase: alpha-D-ribose 1-phosphate + hypoxanthine <=> inosine + phosphate [generic compartment 1]. Genes: RB4629. EC 2.4.2.1
- purine-nucleoside phosphorylase: alpha-D-ribose 1-phosphate + adenine <=> adenosine + phosphate [generic compartment 1]. Genes: RB4629. EC 2.4.2.1
- purine-nucleoside phosphorylase: alpha-D-ribose 1-phosphate + guanine <=> guanosine + phosphate [generic compartment 1]. Genes: RB4629. EC 2.4.2.1
- ATP phosphoribosyltransferase: diphosphate + 1-(5-phospho-beta-D-ribosyl)-ATP <=> 5-phospho-alpha-D-ribose 1-diphosphate + ATP [generic compartment 1]. Genes: RB5603. EC 2.4.2.17
- starch synthase: [(1->4)-alpha-D-glucosyl](n) + ADP-alpha-D-glucose <=> [(1->4)-alpha-D-glucosyl](n+1) + ADP [generic compartment 1]. Genes: RB6654. EC 2.4.1.21
- purine-nucleoside phosphorylase: alpha-D-ribose 1-phosphate + a purine nucleobase <=> a purine D-ribonucleoside + phosphate [generic compartment 1]. Genes: RB4629. EC 2.4.2.1
- tRNA-guanosine(34) preQ1 transglycosylase: guanosine(34) in tRNA + 7-aminomethyl-7-carbaguanine <=> 7-aminomethyl-7-carbaguanosine(34) in tRNA + guanine [generic compartment 1]. Genes: RB1970. EC 2.4.2.29
- orotate phosphoribosyltransferase: orotidine 5'-phosphate + diphosphate <=> 5-phospho-alpha-D-ribose 1-diphosphate + orotate [generic compartment 1]. Genes: RB328. EC 2.4.2.10
- purine-nucleoside phosphorylase: alpha-D-ribose 1-phosphate + xanthine <=> xanthosine + phosphate [generic compartment 1]. Genes: RB4629. EC 2.4.2.1
- pyrimidine-nucleoside phosphorylase: alpha-D-ribose 1-phosphate + cytosine <=> cytidine + phosphate [generic compartment 1]. Genes: RB4629. EC 2.4.2.2
- adenine phosphoribosyltransferase: diphosphate + AMP <=> 5-phospho-alpha-D-ribose 1-diphosphate + adenine [generic compartment 1]. Genes: RB5847. EC 2.4.2.7
- anthranilate phosphoribosyltransferase: diphosphate + N-(5-phospho-beta-D-ribosyl)anthranilate <=> 5-phospho-alpha-D-ribose 1-diphosphate + anthranilate [generic compartment 1]. Genes: RB410. EC 2.4.2.18
- pyrimidine-nucleoside phosphorylase: uridine + phosphate <=> alpha-D-ribose 1-phosphate + uracil [generic compartment 1]. Genes: RB4629. EC 2.4.2.2
- pyrimidine-nucleoside phosphorylase: 2-deoxy-alpha-D-ribose 1-phosphate + thymine <=> thymidine + phosphate [generic compartment 1]. Genes: RB4629. EC 2.4.2.2
